Mitochondrial complex I assembly model OXPHOS system
Organism: Mus musculus. WikiPathways WP4324.
This pathway was inferred from Homo sapiens pathway WP4324.gpml (WP4324_r137673) with a 87.0% conversion rate.
Classified as: oxidative phosphorylation pathway; electron transport chain pathway

This pathway shows how all 45 different subunits are assembled into complex 1 (relevant for the electron transport chain, also known as OXPHOS system), which chaperones (visualized with a small circle and a "C') and which post-translational modifications (a dimethylation on NDUFS2 and hydroxylation on NDUFS7, both in the Q-module) are needed for this assembly.
Most of the steps involved in this intricate process have been described in separate literature references, which have been combined in a review by Alba Signes and Erika Fernandez-Vizarra. If possible (based on the size of the protein in KD and available protein structures in Uniprot), the color of the protein structure drawings have been matched to the annotated protein DataNodes.
Abbreviations: IM, inner membrane; IMS, intermembrane space.

Interactions:
- (mt-Nd5, Ndufb2, Ndufb3, Ndufb7, Ndufb8, Ndufb9, Ndufab1) binds (mt-Nd5, Ndufb2, Ndufb3, Ndufb7, Ndufb8, Ndufb9, Ndufab1, Dmac1) (bound by Dmac1; PMID 27626371, 27720676)
- (Ndufb5, Ndufb10, Ndufb11) binds (Ndufb5, Ndufb10, Ndufb11, Ndufb6) (bound by Ndufb6)
- (Ndufb5, Ndufb10, Ndufb11, Ndufb6) binds (Ndufb5, Ndufb10, Ndufb11, Ndufb6, mt-Nd4, Ndufb1, Ndufb4) (bound by (mt-Nd4, Ndufb1, Ndufb4))
- (COA1 {C}, mt-Nd2, Ndufc1, Ndufc2, Ndufaf1, Ecsit, Acad9) binds (MT-ND3, mt-Nd2, Ndufc1, Ndufc2, Ndufaf1, Ecsit, Acad9, COA1 {C}) (bound by MT-ND3; PMID 22982022)
- (MT-ND3, mt-Nd2, Ndufc1, Ndufc2, Ndufaf1, Ecsit, Acad9, COA1 {C}) binds (Tmem186 {C}, mt-Nd6, mt-Nd4l, MT-ND3, mt-Nd2, Ndufc1, Ndufc2, Ndufaf1, Ecsit, Acad9, COA1 {C}, Tmem126b) (bound by Tmem126b, (mt-Nd6, mt-Nd4l); PMID 22982022)
- (Tmem186 {C}, mt-Nd6, mt-Nd4l, MT-ND3, mt-Nd2, Ndufc1, Ndufc2, Ndufaf1, Ecsit, Acad9, COA1 {C}, Tmem126b) binds (Tmem186 {C}, COA1 {C}, mt-Nd6, mt-Nd4l, MT-ND3, mt-Nd2, Ndufc1, Ndufc2, Ndufaf1, Ecsit, Acad9, Ndufa1, Ndufa10, Ndufs5) (bound by (Ndufa1, Ndufa10, Ndufs5); PMID 27626371, 27720676)
- (Tmem186 {C}, COA1 {C}, mt-Nd6, mt-Nd4l, MT-ND3, mt-Nd2, Ndufc1, Ndufc2, Ndufaf1, Ecsit, Acad9, Ndufa1, Ndufa10, Ndufs5) binds (mt-Nd6, mt-Nd4l, MT-ND3, mt-Nd2, Ndufc1, Ndufc2, Ndufaf1, Ecsit, Acad9, Ndufa1, Ndufa10, Ndufs5, Foxred1, Dmac2, Tmem70, Tmem186 {C}, COA1 {C}) (bound by (Ndufb5, Ndufb10, Ndufb11, Ndufb6, mt-Nd4, Ndufb1, Ndufb4) (itself bound by (Foxred1, Dmac2, Tmem70)))
- (mt-Nd6, mt-Nd4l, MT-ND3, mt-Nd2, Ndufc1, Ndufc2, Ndufaf1, Ecsit, Acad9, Ndufa1, Ndufa10, Ndufs5, Foxred1, Dmac2, Tmem70, Tmem186 {C}, COA1 {C}) binds (mt-Nd6, mt-Nd4l, MT-ND3, mt-Nd2, Ndufc1, Ndufc2, Ndufaf1, Ecsit, Acad9, Ndufa1, Ndufa10, Ndufs5, Foxred1, Dmac2, Tmem70, Tmem186 {C}, COA1 {C}, [4Fe-4A] clusters, Ndufs3, Ndufa5, Ndufs2, NDUFS8, NDUFS7, Ndufaf6, Ndufaf3 {C}, Ndufaf4 {C}, mt-Nd1, Timmdc1 {C}, Ndufa3, Ndufa8, Ndufa13) (bound by ([4Fe-4A] clusters, Ndufs3, Ndufa5, Ndufs2, NDUFS8, NDUFS7, Ndufaf6, Ndufaf3 {C}, Ndufaf4 {C}, mt-Nd1, Timmdc1 {C}, Ndufa3, Ndufa8, Ndufa13))
- (mt-Nd6, mt-Nd4l, MT-ND3, mt-Nd2, Ndufc1, Ndufc2, Ndufaf1, Ecsit, Acad9, Ndufa1, Ndufa10, Ndufs5, Foxred1, Dmac2, Tmem70, Tmem186 {C}, COA1 {C}, [4Fe-4A] clusters, Ndufs3, Ndufa5, Ndufs2, NDUFS8, NDUFS7, Ndufaf6, Ndufaf3 {C}, Ndufaf4 {C}, mt-Nd1, Timmdc1 {C}, Ndufa3, Ndufa8, Ndufa13) binds (mt-Nd5, Ndufb2, Ndufb3, Ndufb7, Ndufb8, Ndufb9, Ndufab1, Dmac1, Ndufaf2, mt-Nd6, mt-Nd4l, MT-ND3, mt-Nd2, Ndufc1, Ndufc2, Ndufaf1, Ecsit, Acad9, Ndufa1, Ndufa10, Ndufs5, Foxred1, Dmac2, Tmem70, Tmem186 {C}, COA1 {C}, [4Fe-4A] clusters, Ndufs3, Ndufa5, Ndufs2, NDUFS8, NDUFS7, Ndufaf6, Ndufaf3 {C}, Ndufaf4 {C}, mt-Nd1, Timmdc1 {C}, Ndufa3, Ndufa8, Ndufa13) (bound by Ndufaf2, (mt-Nd5, Ndufb2, Ndufb3, Ndufb7, Ndufb8, Ndufb9, Ndufab1, Dmac1); This intermediate only lacking the N-module is stabilized by NDUFAF2/NDUFA12L/B17.2L; PMID 27626371, 17383918, 16200211)
- (mt-Nd5, Ndufb2, Ndufb3, Ndufb7, Ndufb8, Ndufb9, Ndufab1, Dmac1, Ndufaf2, mt-Nd6, mt-Nd4l, MT-ND3, mt-Nd2, Ndufc1, Ndufc2, Ndufaf1, Ecsit, Acad9, Ndufa1, Ndufa10, Ndufs5, Foxred1, Dmac2, Tmem70, Tmem186 {C}, COA1 {C}, [4Fe-4A] clusters, Ndufs3, Ndufa5, Ndufs2, NDUFS8, NDUFS7, Ndufaf6, Ndufaf3 {C}, Ndufaf4 {C}, mt-Nd1, Timmdc1 {C}, Ndufa3, Ndufa8, Ndufa13) binds (mt-Nd5, Ndufb2, Ndufb3, Ndufb7, Ndufb8, Ndufb9, Ndufab1, Dmac1, Ndufaf2, mt-Nd6, mt-Nd4l, MT-ND3, mt-Nd2, Ndufc1, Ndufc2, Ndufaf1, Ecsit, Acad9, Ndufa1, Ndufa10, Ndufs5, Foxred1, Dmac2, Tmem70, [4Fe-4A] clusters, Ndufs3, Ndufa5, Ndufs2, NDUFS8, NDUFS7, Ndufaf6, mt-Nd1, Ndufa3, Ndufa8, Ndufa13, Ndufa6, Ndufa7, Ndufa12, Ndufs4, Ndufs6, Ndufv3, Ndufv1, Ndufv2, Ndufs1, Ndufa2) (bound by (Ndufv1, Ndufv2, Ndufs1, Ndufa2) (itself bound by (Ndufa6, Ndufa7, Ndufa12, Ndufs4, Ndufs6, Ndufv3)); this step cleaves CHAPERONES (Tmem186 {C}, COA1 {C}, Ndufaf3 {C}, Ndufaf4 {C}, Timmdc1 {C}))
- NDUFS7 modifies NDUFS7 {COOH} (modified by NDUFAF5; PMID 27226634)
- (Ndufs3, Ndufa5, Ndufs2 {M}) binds ([4Fe-4A] clusters, Ndufs3, Ndufa5, Ndufs2, NDUFS8, NDUFS7, Ndufaf6, Ndufaf3 {C}, Ndufaf4 {C}) (bound by Ndufaf6, (NDUFS8, NDUFS7 {COOH}), (Ndufaf3 {C}, Ndufaf4 {C}); cleaved by [4Fe-4A] clusters:Nubpl complex; PMID 27623250, 27626371, 20818383, 19752196, 27720676)
- ([4Fe-4A] clusters, Ndufs3, Ndufa5, Ndufs2, NDUFS8, NDUFS7, Ndufaf6, Ndufaf3 {C}, Ndufaf4 {C}) binds ([4Fe-4A] clusters, Ndufs3, Ndufa5, Ndufs2, NDUFS8, NDUFS7, Ndufaf6, Ndufaf3 {C}, Ndufaf4 {C}, mt-Nd1, Timmdc1 {C}) (bound by Timmdc1 {C}, mt-Nd1)
- ([4Fe-4A] clusters, Ndufs3, Ndufa5, Ndufs2, NDUFS8, NDUFS7, Ndufaf6, Ndufaf3 {C}, Ndufaf4 {C}, mt-Nd1, Timmdc1 {C}) binds ([4Fe-4A] clusters, Ndufs3, Ndufa5, Ndufs2, NDUFS8, NDUFS7, Ndufaf6, Ndufaf3 {C}, Ndufaf4 {C}, mt-Nd1, Timmdc1 {C}, Ndufa3, Ndufa8, Ndufa13) (bound by (Ndufa3, Ndufa8, Ndufa13); PMID 27720676)
- Ndufs2 modifies Ndufs2 {M} (modified by Ndufaf7; Essentail modification for cI assembly; PMID 24838397, 24089531)
- necessary to maintain normal MT-ND1 synthesis leads to (Ndufaf3 {C}, Ndufaf4 {C})
- necessary to maintain normal MT-ND1 synthesis leads to Ndufaf6
- Nubpl binds [4Fe-4A] clusters:Nubpl complex
- [4Fe-4A] clusters:Nubpl complex cleaves [4Fe-4A] clusters (PMID 20818383, 19752196)
- [4Fe-4A] clusters binds [4Fe-4A] clusters:Nubpl complex
- (Ndufv1, Ndufv2) binds (Ndufv1, Ndufv2, Ndufs1, Ndufa2) (bound by (Ndufs1, Ndufa2, [4Fe-4A] clusters); PMID 27720676)
- COMPLEX 1 leads to [Electron transport chain]

Also drawn, without a connecting line: Tmem186; COA1

Genes and proteins (59): ND5, Ndufb2, Ndufb3, Ndufb7, Ndufb8, Ndufb9, Ndufab1, Dmac1, Ndufaf2, Ndufs3, Ndufb5, Timmdc1, ND4, Ndufaf3, Foxred1, Ndufv1, Ndufa5, ND1, Ndufa1, mt-Nd3, Tmem126b, Ndufs1, Tmem186, Ndufa6, Ndufa3, Ndufv2, Ndufa2, Ndufa7, Ndufa12, Ndufs4, Ndufs6, Ndufv3, Ndufb10, Ndufb11, Ndufb6, Ndufb1, Ndufb4, Dmac2, Tmem70, ND2, Ndufc1, Ndufc2, Ndufaf1, Ecsit, Acad9, ND6, ND4L, Ndufa10, Ndufs5, Ndufaf6, Nubpl, Ndufs2, Ndufaf7, Ndufs8, Ndufaf5, Ndufs7, Ndufaf4, Ndufa8, Ndufa13

Metabolites: [4Fe-4A] clusters (CHEBI:64607)

Linked pathways: Electron transport chain
Diagram labels: Complex I assembly: EC 1.6.5.3; ND5-module; ND4-module; ND2-module; Mitochondrial Complex I Assembly (MCIA) complex; Q/ND1-module; Q-module; Matrix; N-module; Additional subunits for final complex formation; Timeline of incorporation
Notes on components:
- Dmac1: DMAC1/TMEM261 is implicated in the stabilization and/or assembly of the ND5-module
- Ndufaf2: Stabilising intermediated only lacking the N-module
- Ndufs3: 30.2 KDa (protein atlas)
- Timmdc1 {C}: remains bound to the Q/ND1 subassembly until the last maturation steps.
- Tmem126b: Not in Figure at first step, but written down in text!
- Ndufb4: Not believed to be involved in catalysis
- Tmem70: aka cV assembly factor
- Ndufaf6: seems to participate in the assembly of the Q-module
- Ndufaf6: necessary to maintain normal MT-ND1 synthesis
- Ndufaf7: 49.2 kD (proteinatlas)
- NDUFS8: The encoded protein(TYKY) contains two [4Fe-4S] ferredoxin consensus patterns [PMID: 9837812]
- Ndufaf3 {C}: Remain bound to this module until the final assembly steps
- Ndufaf4 {C}: Remain bound to this module until the final assembly steps
Literature for components:
- Dmac1: PMID 27626371
- Ndufaf2: PMID 16200211, 17383918, 27626371
- Timmdc1 {C}: PMID 24191001, 24344204
- Foxred1: PMID 20818383, 20858599, 25678554, 27215383
- COA1 {C}: PMID 27720676, 22356826, 23260140
- Tmem186 {C}: PMID 27720676
- Dmac2: PMID 27626371, 24191001
- Tmem70: PMID 24564666, 25678554, 27720676
- Ndufaf1: PMID 16218961, 17557076
- Ecsit: PMID 17344420
- Acad9: PMID 20816094, 21057504
- COA1 {C}: PMID 23260140, 22356826
- COA1 {C}: PMID 22356826, 23260140
- Ndufaf6: PMID 18614015
- NDUFS8: PMID 9837812
- Ndufaf4 {C}: PMID 18179882
- COA1: PMID 27720676, 22356826, 23260140
- Tmem186: PMID 27720676
- COA1: PMID 23260140, 22356826
- COA1: PMID 22356826, 23260140
References:
- Hejzlarová K et al. (2014) Nuclear genetic defects of mitochondrial ATP synthase. Physiol Res. PMID 24564666
- Guerrero-Castillo S et al. (2017) The Assembly Pathway of Mitochondrial Respiratory Chain Complex I. Cell Metab. PMID 27720676
- Vogel RO et al. (2005) Human mitochondrial complex I assembly is mediated by NDUFAF1. FEBS J. PMID 16218961
- Heide H et al. (2012) Complexome profiling identifies TMEM126B as a component of the mitochondrial complex I assembly complex. Cell Metab. PMID 22982022
- Dunning CJ et al. (2007) Human CIA30 is involved in the early assembly of mitochondrial complex I and mutations in its gene cause disease. EMBO J. PMID 17557076
- Nouws J et al. (2010) Acyl-CoA dehydrogenase 9 is required for the biogenesis of oxidative phosphorylation complex I. Cell Metab. PMID 20816094
- Stroud DA et al. (2016) Accessory subunits are integral for assembly and function of human mitochondrial complex I. Nature. PMID 27626371
- Pagliarini DJ et al. (2008) A mitochondrial protein compendium elucidates complex I disease biology. Cell. PMID 18614015
- Vogel RO et al. (2007) Cytosolic signaling protein Ecsit also localizes to mitochondria where it interacts with chaperone NDUFAF1 and functions in complex I assembly. Genes Dev. PMID 17344420
- Rhein VF et al. (2013) NDUFAF7 methylates arginine 85 in the NDUFS2 subunit of human complex I. J Biol Chem. PMID 24089531
- Zurita Rendón O et al. . PMID 24838397
- Ogilvie I et al. (2005) A molecular chaperone for mitochondrial complex I assembly is mutated in a progressive encephalopathy. J Clin Invest. PMID 16200211
- Bianciardi L et al. (2016) Exome sequencing coupled with mRNA analysis identifies NDUFAF6 as a Leigh gene. Mol Genet Metab. PMID 27623250
- Vogel RO et al. (2007) Investigation of the complex I assembly chaperones B17.2L and NDUFAF1 in a cohort of CI deficient patients. Mol Genet Metab. PMID 17383918
- Andrews B et al. (2013) Assembly factors for the membrane arm of human complex I. Proc Natl Acad Sci U S A. PMID 24191001
- Formosa LE et al. (2015) Characterization of mitochondrial FOXRED1 in the assembly of respiratory chain complex I. Hum Mol Genet. PMID 25678554
- Saada A et al. (2009) Mutations in NDUFAF3 (C3ORF60), encoding an NDUFAF4 (C6ORF66)-interacting complex I assembly protein, cause fatal neonatal mitochondrial disease. Am J Hum Genet. PMID 19463981
- Mick DU et al. (2012) MITRAC links mitochondrial protein translocation to respiratory-chain assembly and translational regulation. Cell. PMID 23260140
- Loeffen J et al. (1998) The first nuclear-encoded complex I mutation in a patient with Leigh syndrome. Am J Hum Genet. PMID 9837812
- Zurita Rendón O et al. (2016) A Mutation in the Flavin Adenine Dinucleotide-Dependent Oxidoreductase FOXRED1 Results in Cell-Type-Specific Assembly Defects in Oxidative Phosphorylation Complexes I and II. Mol Cell Biol. PMID 27215383
- Rhein VF et al. (2016) NDUFAF5 Hydroxylates NDUFS7 at an Early Stage in the Assembly of Human Complex I. J Biol Chem. PMID 27226634
- Guarani V et al. (2014) TIMMDC1/C3orf1 functions as a membrane-embedded mitochondrial complex I assembly factor through association with the MCIA complex. Mol Cell Biol. PMID 24344204
- Saada A et al. (2008) C6ORF66 is an assembly factor of mitochondrial complex I. Am J Hum Genet. PMID 18179882
- Calvo SE et al. (2010) High-throughput, pooled sequencing identifies mutations in NUBPL and FOXRED1 in human complex I deficiency. Nat Genet. PMID 20818383
- Haack TB et al. (2010) Exome sequencing identifies ACAD9 mutations as a cause of complex I deficiency. Nat Genet. PMID 21057504
- Signes A et al. (2018) Assembly of mammalian oxidative phosphorylation complexes I-V and supercomplexes. Essays Biochem. PMID 30030361
- Sheftel AD et al. (2009) Human ind1, an iron-sulfur cluster assembly factor for respiratory complex I. Mol Cell Biol. PMID 19752196
- Szklarczyk R et al. (2012) Iterative orthology prediction uncovers new mitochondrial proteins and identifies C12orf62 as the human ortholog of COX14, a protein involved in the assembly of cytochrome c oxidase. Genome Biol. PMID 22356826
- Fassone E et al. (2010) FOXRED1, encoding an FAD-dependent oxidoreductase complex-I-specific molecular chaperone, is mutated in infantile-onset mitochondrial encephalopathy. Hum Mol Genet. PMID 20858599